beta-Alanine metabolism - Nocardiopsis akebiae
KEGG pathway nake00410
Organism: Nocardiopsis akebiae (Prokaryotes > Bacteria > Actinomycetota > Nocardiopsis)
Derived from the reference map by orthology, which does not show that the pathway is active here.
Class: Metabolism > Metabolism of other amino acids

[Reactions]
  Propanoyl-CoA <=> Propenoyl-CoA. Propanoyl-CoA + Oxygen <=> Propenoyl-CoA + Hydrogen peroxide (R12356, EC 1.3.3.6). Catalysed by acyl-CoA oxidase: KGD83_09510.
  Propenoyl-CoA <=> 3-Hydroxypropionyl-CoA. 3-Hydroxypropionyl-CoA <=> Propenoyl-CoA + H2O (R03045, EC 4.2.1.17). Catalysed by enoyl-CoA hydratase: KGD83_24560.
  3-Oxopropanoate => Acetyl-CoA. 3-Oxopropanoate + CoA + NAD+ <=> Acetyl-CoA + CO2 + NADH + H+ (R00705, EC 1.2.1.18, 1.2.1.27). Catalysed by malonate-semialdehyde dehydrogenase (acetylating) / methylmalonate-semialdehyde dehydrogenase: KGD83_06860.
  3-Oxopropanoate => Acetyl-CoA. 3-Oxopropanoate + CoA + NADP+ <=> Acetyl-CoA + CO2 + NADPH + H+ (R00706, EC 1.2.1.18). Catalysed by malonate-semialdehyde dehydrogenase (acetylating) / methylmalonate-semialdehyde dehydrogenase: KGD83_06860.
  beta-Alanine <=> 3-Oxopropanoate. beta-Alanine + 2-Oxoglutarate <=> 3-Oxopropanoate + L-Glutamate (R00908, EC 2.6.1.19). Catalysed by 4-aminobutyrate aminotransferase: KGD83_01365, KGD83_06865; 4-aminobutyrate aminotransferase / (S)-3-amino-2-methylpropionate transaminase / 5-aminovalerate transaminase: gabT (KGD83_06895).
  beta-Alanine => Pantothenate. ATP + (R)-Pantoate + beta-Alanine <=> AMP + Diphosphate + Pantothenate (R02473, EC 6.3.2.1). Catalysed by pantoate--beta-alanine ligase: panC (KGD83_26890).
  L-Aspartate => beta-Alanine. L-Aspartate <=> beta-Alanine + CO2 (R00489, EC 4.1.1.11). Catalysed by aspartate 1-decarboxylase: KGD83_18235.
  5,6-Dihydrouracil <=> 3-Ureidopropionate. 5,6-Dihydrouracil + H2O <=> 3-Ureidopropionate (R02269, EC 3.5.2.2). Catalysed by dihydropyrimidinase: hydA (KGD83_25885).
  3-Ureidopropionate <=> beta-Alanine. 3-Ureidopropionate + H2O <=> beta-Alanine + CO2 + Ammonia (R00905, EC 3.5.1.6). Catalysed by beta-ureidopropionase: KGD83_25880; beta-ureidopropionase / N-carbamoyl-L-amino-acid hydrolase: KGD83_20485, KGD83_10600.
  3-Aminopropanal => beta-Alanine. 3-Aminopropanal + NAD+ + H2O <=> beta-Alanine + NADH + H+ (R00904, EC 1.2.1.3). Catalysed by aldehyde dehydrogenase (NAD+): KGD83_08020, KGD83_09375, KGD83_15920.
  4-Aminobutyraldehyde => 4-Aminobutanoate. 4-Aminobutyraldehyde + NAD+ + H2O <=> 4-Aminobutanoate + NADH + H+ (R02549, EC 1.2.1.3). Catalysed by aldehyde dehydrogenase (NAD+): KGD83_08020, KGD83_09375, KGD83_15920.
